Quinolate metabolism in Carassius auratus

Class: Secondary metabolite metabolism. Proteins placed by automatic annotation (unreviewed entries).

Member: aminocarboxymuconate-semialdehyde decarboxylase (EC 4.1.1.45). Genes: acmsd (A0A6P6KS76)
  (2Z,4Z)-2-amino-3-carboxymuconate 6-semialdehyde + H(+) = 2-aminomuconate 6-semialdehyde + CO2 [RHEA:16557]
